Organism: Halopseudomonas xinjiangensis. Proteins placed by automatic annotation (unreviewed entries).

Sub-pathway: CDP-diacylglycerol from sn-glycerol 3-phosphate
Step 1 of 3: glycerol-3-phosphate 1-O-acyltransferase (EC 2.3.1.15). Genes: plsB (SAMN05216421_2208, A0A1H1V3V4)
  sn-glycerol 3-phosphate + an acyl-CoA = a 1-acyl-sn-glycero-3-phosphate + CoA [RHEA:15325]
Step 3 of 3: phosphatidate cytidylyltransferase (EC 2.7.7.41). Genes: SAMN05216421_2184 (A0A1H1V1I9)
  a 1,2-diacyl-sn-glycero-3-phosphate + CTP + H(+) = a CDP-1,2-diacyl-sn-glycerol + diphosphate [RHEA:16229]

Pathway: CDP-diacylglycerol biosynthesis (phospholipid metabolism) in Halopseudomonas xinjiangensis.
